Organism: Francisella tularensis sub tularensis SCHU S4, genome GCF_000008985.1 (Gammaproteobacteria); 7 of 12 orthologous groups of one pathway present.

- ribA, GTP cyclohydrolase II (COG0807; EC 3.5.4.25): FTT_RS08815 (WP_003022626.1, 403 aa)
  GTP + 4 H2O = 2,5-diamino-6-hydroxy-4-(5-phosphoribosylamino)-pyrimidine + formate + 2 phosphate + 3 H(+)
- RibD1, Diaminohydroxyphosphoribosylaminopyrimidine deaminase (COG0117; EC 3.5.4.26): FTT_RS08805 (WP_003022623.1, 355 aa)
  2,5-diamino-6-hydroxy-4-(5-phosphoribosylamino)-pyrimidine + H2O + H(+) = 5-amino-6-(5-phospho-D-ribosylamino)uracil + NH4(+)
- RibD2, 5-amino-6-(5-phosphoribosylamino)uracil reductase (COG1985; EC 1.1.1.193): FTT_RS08805 (WP_003022623.1, 355 aa)
  5-amino-6-(5-phospho-D-ribitylamino)uracil + NADP(+) = 5-amino-6-(5-phospho-D-ribosylamino)uracil + NADPH + H(+)
- RibB, 3,4-dihydroxy-2-butanone 4-phosphate synthase (COG0108; EC 4.1.99.12): FTT_RS08815 (WP_003022626.1, 403 aa)
  D-ribulose 5-phosphate = (2S)-2-hydroxy-3-oxobutyl phosphate + formate + H(+)
- RibE, 6,7-dimethyl-8-ribityllumazine synthase (COG0054; EC 2.5.1.78): FTT_RS08820 (WP_003017614.1, 147 aa)
  (2S)-2-hydroxy-3-oxobutyl phosphate + 5-amino-6-(D-ribitylamino)uracil = 6,7-dimethyl-8-(1-D-ribityl)lumazine + phosphate + 2 H2O + H(+)
- RibC, Riboflavin synthase (COG0307; EC 2.5.1.9): FTT_RS08810 (WP_003022624.1, 201 aa)
  2 6,7-dimethyl-8-(1-D-ribityl)lumazine + H(+) = 5-amino-6-(D-ribitylamino)uracil + riboflavin
- RibF1, FAD synthase (COG0196; EC 2.7.7.2): FTT_RS04750 (WP_003020933.1, 306 aa)
  FMN + ATP + H(+) = FAD + diphosphate
Not found in this genome: gch3 (COG2429), ArfB (COG1402), RibCA (COG1731), RifK (COG1339), RibL (COG0615)

Pathway or system: Riboflavin/FAD biosynthesis.
